Organism: Hordeum vulgare
Source: MapMan bin assignment (PLAZA 5.0)

Genes assigned to this bin (1):
- Horvu_MOREX_6H01G074900

MapMan bin: Cell cycle organisation > organelle division > plastid division > FtsZ ring placement > assembly regulator (ARC6)
Identifier: 13.6.1.2.5
Parent bin: Cell cycle organisation > organelle division > plastid division > FtsZ ring placement
